# Protein modification > phosphorylation > TKL protein kinase superfamily > LRR-VI protein kinase families > protein kinase (LRR-VI-1)

Organism: Oryza alta
Source: MapMan bin assignment (PLAZA 5.0)

Genes assigned to this bin (8):
GWHGAZTO011464, GWHGAZTO027069, GWHGAZTO039476, GWHGAZTO042199, GWHGAZTO063581, GWHGAZTO076946, GWHGAZTO088168, GWHGAZTO089866

Identifier: 18.4.1.6.1
Parent bin: Protein modification > phosphorylation > TKL protein kinase superfamily > LRR-VI protein kinase families
